# Coenzyme metabolism > NAD/NADP biosynthesis > NAD synthase

Organism: Selaginella moellendorffii
Source: MapMan bin assignment (PLAZA 5.0)

Genes assigned to this bin (2):
- SMO174G0028
- SMO358G0326

Identifier: 7.9.4
Parent bin: Coenzyme metabolism > NAD/NADP biosynthesis
